AMP biosynthesis via salvage pathway in Xenorhabdus ishibashii

Class: Purine metabolism. Proteins placed by automatic annotation (unreviewed entries).

Sub-pathway: AMP from ADP
Step 1 of 1: adenylate kinase (EC 2.7.4.3). Genes: adk (Xish_02286, A0A2D0KIK3)
  AMP + ATP = 2 ADP [RHEA:12973]

Sub-pathway: AMP from adenine
Step 1 of 1: adenine phosphoribosyltransferase (EC 2.4.2.7). Genes: apt (Xish_02291, A0A2D0KI40)
  AMP + diphosphate = 5-phospho-alpha-D-ribose 1-diphosphate + adenine [RHEA:16609]
